Phosphatidylethanolamine biosynthesis in Thermaerobacillus caldiproteolyticus

Class: Phospholipid metabolism. Proteins placed by automatic annotation (unreviewed entries).

Sub-pathway: phosphatidylethanolamine from CDP-diacylglycerol
Step 2 of 2: phosphatidylserine decarboxylase (EC 4.1.1.65). Genes: psd (HNR31_000313, A0A7W0BWL4)
  a 1,2-diacyl-sn-glycero-3-phospho-L-serine + H(+) = a 1,2-diacyl-sn-glycero-3-phosphoethanolamine + CO2 [RHEA:20828]
